KLK8: predicted functional interactions
Reactome functional interaction network. Organism: Homo sapiens.

KLK8 has a predicted functional interaction (classifier score) with KLK6 (0.93), KLK7 (0.91).